Unwinding of DNA

Organism: Rattus norvegicus
Source: Reactome R-RNO-176974

Inferred computationally, by protein orthology, from the curated human pathway; names of forms and residue numbers follow that pathway's proteins.

References, PMID: 15707891, 10834843

Parent pathway: DNA strand elongation

Steps:

Reaction 1: Formation of GINS complex
Equation: GINS4 + B2RZ16 + GINS2 + GINS3 → GINS complex
Takes place in: nucleoplasm
Where:
  GINS complex = complex of GINS4, B2RZ16, GINS2, GINS3
References, PMID: 17417653

Genes (4): B2RZ16, Gins2, Gins3, Gins4